A KEGG organism pathway
Organism: Cyanobium sp. NIES-981 (Prokaryotes > Bacteria > Cyanobacteriota > Cyanobium)
The steps and any description are KEGG's general ones. This genome's genes are matched to them by orthology.

## Reaction sequence 1 (genes listed for only part of it)
(1) Acetyl-CoA => Pyruvate. 2 Reduced ferredoxin + Acetyl-CoA + CO2 + 2 H+ <=> 2 Oxidized ferredoxin + Pyruvate + CoA (R01196, EC 1.2.7.1). Catalysed by pyruvate-ferredoxin/flavodoxin oxidoreductase: ydbK (CBM981_1674). Alternatively: Pyruvate + CoA + Oxidized flavodoxin <=> Acetyl-CoA + CO2 + Reduced flavodoxin (R10866, EC 1.2.8.1). Catalysed by pyruvate-ferredoxin/flavodoxin oxidoreductase: ydbK.
(2) Pyruvate => Phosphoenolpyruvate. ATP + Pyruvate + H2O <=> AMP + Phosphoenolpyruvate + Orthophosphate (R00199, EC 2.7.9.2). Catalysed by pyruvate, water dikinase: pps (CBM981_0838).
(3) Phosphoenolpyruvate => Oxaloacetate. Orthophosphate + Oxaloacetate <=> H2O + Phosphoenolpyruvate + CO2 (R00345, EC 4.1.1.31). Catalysed by phosphoenolpyruvate carboxylase: ppc (CBM981_1832).
(4) Oxaloacetate => (S)-Malate. Reaction R00342. No gene is listed for this step.
(5) (S)-Malate <=> Fumarate. (S)-Malate <=> Fumarate + H2O (R01082, EC 4.2.1.2). Catalysed by fumarate hydratase, class II: fumC (CBM981_0320).
(6) Fumarate <=> Succinate. Quinone + Succinate <=> Hydroquinone + Fumarate (R02164, EC 1.3.5.1). Catalysed by succinate dehydrogenase flavoprotein subunit: sdhA (CBM981_0677); succinate dehydrogenase iron-sulfur subunit: CBM981_0676; succinate dehydrogenase cytochrome b subunit: CBM981_0678.
(7) Succinate => Succinyl-CoA. Reaction R00405. No gene is listed for this step.
(8) Succinyl-CoA => 2-Oxoglutarate. Reaction R01197. No gene is listed for this step.
(9) 2-Oxoglutarate => Isocitrate. Isocitrate + NADP+ <=> 2-Oxoglutarate + CO2 + NADPH + H+ (R00267, EC 1.1.1.42). Catalysed by isocitrate dehydrogenase: icd (CBM981_2234).
(10) Isocitrate => cis-Aconitate. Isocitrate <=> cis-Aconitate + H2O (R01900, EC 4.2.1.3). Catalysed by aconitate hydratase 2 / 2-methylisocitrate dehydratase: acnB (CBM981_2451).
(11) cis-Aconitate => Citrate. Citrate <=> cis-Aconitate + H2O (R01325, EC 4.2.1.3). Catalysed by aconitate hydratase 2 / 2-methylisocitrate dehydratase: acnB.
(12) Citrate => (3S)-Citryl-CoA. Reaction R01322. No gene is listed for this step.
(13) (3S)-Citryl-CoA => Oxaloacetate + Acetyl-CoA. Reaction R00354. No gene is listed for this step.

## Further reactions
  Acetyl-CoA => Malonyl-CoA. ATP + Acetyl-CoA + HCO3- <=> ADP + Orthophosphate + Malonyl-CoA (R00742, EC 6.4.1.2). Catalysed by acetyl-CoA carboxylase, biotin carboxylase subunit: accC (CBM981_2980); acetyl-CoA carboxylase carboxyl transferase subunit alpha: accA (CBM981_0851); acetyl-CoA carboxylase carboxyl transferase subunit beta: accD (CBM981_0255); acetyl-CoA carboxylase biotin carboxyl carrier protein: accB (CBM981_2387).
  10-Formyltetrahydrofolate => 5,10-Methenyltetrahydrofolate. 5,10-Methenyltetrahydrofolate + H2O <=> 10-Formyltetrahydrofolate + H+ (R01655, EC 3.5.4.9). Catalysed by methylenetetrahydrofolate dehydrogenase (NADP+) / methenyltetrahydrofolate cyclohydrolase: folD (CBM981_1224).
  5,10-Methenyltetrahydrofolate => 5,10-Methylenetetrahydrofolate. 5,10-Methylenetetrahydrofolate + NADP+ <=> 5,10-Methenyltetrahydrofolate + NADPH (R01220, EC 1.5.1.5). Catalysed by methylenetetrahydrofolate dehydrogenase (NADP+) / methenyltetrahydrofolate cyclohydrolase: folD.
  5,10-Methylenetetrahydrofolate => 5-Methyltetrahydrofolate. 5-Methyltetrahydrofolate + NAD+ <=> 5,10-Methylenetetrahydrofolate + NADH + H+ (R07168, EC 1.5.1.54). Catalysed by methylenetetrahydrofolate reductase (NADH): CBM981_3164.
  Acetyl phosphate <=> Acetate. ATP + Acetate <=> ADP + Acetyl phosphate (R00315, EC 2.7.2.1). Catalysed by acetate kinase: ackA (CBM981_1057).
  Acetate => Acetyl-CoA. ATP + Acetate + CoA <=> AMP + Diphosphate + Acetyl-CoA (R00235, EC 6.2.1.1). Catalysed by acetyl-CoA synthetase: acs (CBM981_0712).

Name of this pathway: Carbon fixation pathways in prokaryotes - Cyanobium sp. NIES-981
KEGG pathway cyi00720
Class: Metabolism > Energy metabolism
